GMP biosynthesis in Corynebacterium halotolerans YIM 70093 = DSM 44683

Class: Purine metabolism. Proteins placed by automatic annotation (unreviewed entries).

Sub-pathway: GMP from XMP (L-Gln route)
Step 1 of 1: GMP synthase (glutamine-hydrolyzing) (EC 6.3.5.2). Genes: guaA (A605_02995, M1NJP2)
  XMP + L-glutamine + ATP + H2O = GMP + L-glutamate + AMP + diphosphate + 2 H(+) [RHEA:11680]
